Organism: Mucilaginibacter auburnensis. Proteins placed by automatic annotation (unreviewed entries).

Sub-pathway: L-threonine from L-aspartate
Step 1 of 5: aspartate kinase (EC 2.7.2.4). Genes: CLV57_1612 (A0A2H9VUW0), CLV57_1769 (A0A2H9VVA2)
  L-aspartate + ATP = 4-phospho-L-aspartate + ADP [RHEA:23776]
Step 1 of 5: aspartate kinase (EC 2.7.2.4); homoserine dehydrogenase (EC 1.1.1.3). Genes: CLV57_0864 (A0A2H9VSU7)
  L-aspartate + ATP = 4-phospho-L-aspartate + ADP [RHEA:23776]
  L-homoserine + NAD(+) = L-aspartate 4-semialdehyde + NADH + H(+) [RHEA:15757]
  L-homoserine + NADP(+) = L-aspartate 4-semialdehyde + NADPH + H(+) [RHEA:15761]
Step 2 of 5: aspartate-semialdehyde dehydrogenase (EC 1.2.1.11). Genes: asd (CLV57_0396, A0A2H9VRH8)
  L-aspartate 4-semialdehyde + phosphate + NADP(+) = 4-phospho-L-aspartate + NADPH + H(+) [RHEA:24284]
Step 3 of 5: homoserine dehydrogenase (EC 1.1.1.3). Genes: CLV57_2542 (A0A2H9VM55)
  L-homoserine + NADP(+) = L-aspartate 4-semialdehyde + NADPH + H(+) [RHEA:15761]
Step 4 of 5: homoserine kinase (EC 2.7.1.39). Genes: thrB (CLV57_0863, A0A2H9VST3)
  L-homoserine + ATP = O-phospho-L-homoserine + ADP + H(+) [RHEA:13985]
Step 5 of 5: threonine synthase (EC 4.2.3.1). Genes: CLV57_0862 (A0A2H9VSR6)
  O-phospho-L-homoserine + H2O = L-threonine + phosphate [RHEA:10840]

Pathway: L-threonine biosynthesis (amino-acid biosynthesis) in Mucilaginibacter auburnensis.
